Organism: Uruburuella suis 125802, genome GCF_022870845.1 (Betaproteobacteria); 14 of 15 orthologous groups of one pathway present.

- NuoB, NADH:ubiquinone oxidoreductase 20 kD subunit (chain B) or related Fe-S oxidoreductase (COG0377; EC 7.1.1.2): LVJ78_RS12155 (WP_132954755.1, 158 aa)
- NuoD, NADH:ubiquinone oxidoreductase 49 kD subunit (chain D) (COG0649; EC 7.1.1.2): LVJ78_RS12140 (WP_132954736.1, 418 aa)
- NuoK, NADH:ubiquinone oxidoreductase subunit 11 or 4L (chain K) (COG0713; EC 7.1.1.2): LVJ78_RS12100 (WP_132954728.1, 101 aa)
- NuoA, NADH:ubiquinone oxidoreductase subunit 3 (chain A) (COG0838; EC 7.1.1.2): LVJ78_RS12160 (WP_132954756.1, 118 aa)
- NuoJ, NADH:ubiquinone oxidoreductase subunit 6 (chain J) (COG0839; EC 7.1.1.2): LVJ78_RS12105 (WP_132954729.1, 217 aa)
- NuoC, NADH:ubiquinone oxidoreductase 27 kD subunit (chain C) (COG0852; EC 7.1.1.2): LVJ78_RS12145 (WP_132954737.1, 197 aa)
- NuoH, NADH:ubiquinone oxidoreductase subunit 1 (chain H) (COG1005; EC 7.1.1.2): LVJ78_RS12115 (WP_132954731.1, 349 aa)
- NuoN, NADH:ubiquinone oxidoreductase subunit 2 (chain N) (COG1007; EC 7.1.1.2): LVJ78_RS12075 (WP_132954723.1, 480 aa)
- NuoM, NADH:ubiquinone oxidoreductase subunit 4 (chain M) (COG1008; EC 7.1.1.2): LVJ78_RS12080 (WP_132954724.1, 499 aa)
- NuoL, Membrane H+-translocase/NADH:ubiquinone oxidoreductase subunit 5 (chain L)/Multisubunit Na+/H+ antiporter, MnhA subunit (COG1009; EC 7.1.1.2): LVJ78_RS12095 (WP_132954727.1, 676 aa)
- NuoG, NADH dehydrogenase/NADH:ubiquinone oxidoreductase 75 kD subunit (chain G) (COG1034; EC 7.1.1.2): LVJ78_RS12120 (WP_132954732.1, 752 aa)
- NuoI, Formate hydrogenlyase subunit 6/NADH:ubiquinone oxidoreductase 23 kD subunit (chain I) (COG1143; EC 7.1.1.2): LVJ78_RS11460 (WP_132953463.1, 83 aa), LVJ78_RS12110 (WP_132954730.1, 159 aa)
- NuoF, NADH:ubiquinone oxidoreductase, NADH-binding 51 kD subunit (chain F) (COG1894; EC 7.1.1.2): LVJ78_RS04940 (WP_132954082.1, 418 aa), LVJ78_RS12130 (WP_132954734.1, 431 aa)
- NuoE, NADH:ubiquinone oxidoreductase 24 kD subunit (chain E) (COG1905; EC 7.1.1.2): LVJ78_RS12135 (WP_132954735.1, 157 aa)
Not found in this genome: NDUFA12 (COG3761)

Pathway or system: NADH dehydrogenase.
